Regulon: OBART04G20640 targets (part 7 of 8)
Species: Oryza barthii
Database: PlantRegMap
Method: promoter scan with the factor's binding motif, no further support

Genes with the motif in their promoter, continued:
OBART12G11630, OBART05G05970, OBART03G07690, OBART02G29330, OBART01G29930, OBART03G36090, OBART10G07040, OBART08G04890, OBART02G27750, OBART05G21990, OBART10G14020, OBART03G32490, OBART03G35260, OBART09G16000, OBART09G09590, OBART11G10780, OBART06G10250, OBART01G28700, OBART03G19440, OBART10G11830, OBART01G17710, OBART03G26870, OBART07G22800, OBART07G25950, OBART07G00260,
OBART02G31350, OBART05G04380, OBART05G27950, OBART07G21070, OBART09G11370, OBART07G24270, OBART02G22080, OBART07G05350, OBART10G00060, OBART11G06670, OBART10G09080, OBART06G23310, OBART04G06290, OBART05G24930, OBART02G26050, OBART03G37070, OBART01G15910, OBART01G00220, OBART01G25380, OBART05G26720, OBART08G15460, OBART07G07850, OBART06G08920, OBART08G18630, OBART09G20150,
OBART01G12710, OBART08G09240, OBART01G34750, OBART04G04090, OBART03G11430, OBART08G18070, OBART11G00140, OBART08G01780, OBART02G15330, OBART05G28220, OBART03G25130, OBART08G04710, OBART06G26360, OBART06G00030, OBART04G25190, OBART02G20660, OBART01G41410, OBART04G28440, OBART09G10560, OBART10G13650, OBART01G38580, OBART11G11370, OBART09G09480, OBART09G18010, OBART04G06900,
OBART05G02840, OBART03G15210, OBART10G17430, OBART12G19720, OBART03G41120, OBART11G02640, OBART10G17860, OBART12G01110, OBART02G27050, OBART06G01200, OBART12G15170, OBART01G09570, OBART02G33690, OBART06G07010, OBART12G17650, OBART02G27530, OBART03G11570, OBART02G24350, OBART03G31980, OBART05G09710, OBART02G23280, OBART12G17800, OBART12G02740, OBART12G15010, OBART04G09940,
OBART10G15360, OBART04G28530, OBART06G16360, OBART07G07950, OBART02G16650, OBART12G08300, OBART02G16000, OBART09G14890, OBART03G33520, OBART05G08610, OBART07G15840, OBART08G21840, OBART04G24760, OBART03G33510, OBART02G02650, OBART01G32330, OBART06G20320, EPlOBAG00000002488, OBART02G02370, OBART04G23090, OBART01G33950, OBART07G20840, OBART02G04000, OBART05G07930, OBART07G19530,
OBART01G04350, OBART06G26720, OBART01G42430, OBART08G19910, OBART05G17310, OBART09G04700, OBART03G12770, OBART03G31210, OBART07G24530, OBART06G09250, OBART04G00760, OBART01G17930, OBART06G27640, OBART08G21010, OBART10G07280, OBART01G43120, OBART12G17180, OBART10G05340, OBART08G16070, OBART09G14720, OBART05G03530, OBART06G01490, OBART08G18170, OBART04G00490, OBART01G22960,
OBART03G25340, OBART07G05410, OBART08G21350, OBART09G06710, OBART06G27220, OBART02G12210, OBART12G13310, OBART04G17200, OBART05G14610, OBART01G17050, OBART09G04460, OBART06G20770, OBART12G06380, OBART09G03760, OBART12G16060, OBART07G21330, OBART12G06490, OBART01G09520, OBART05G01330, OBART02G02410, OBART11G00670, OBART02G36550, OBART03G30290, OBART04G08210, OBART01G35670,
OBART03G24580, OBART04G05490, OBART03G01250, OBART09G14000, OBART05G23660, OBART04G23790, OBART11G07850, OBART01G39640, OBART02G31670, OBART05G01290, OBART06G10730, OBART04G25460, OBART01G38170, OBART01G06120, OBART03G17530, OBART01G01600, OBART02G16530, OBART04G15110, OBART05G09180, OBART03G06670, OBART12G19740, OBART08G22150, OBART11G00170, OBART01G45160, OBART03G35210,
OBART06G07380, OBART06G07250, OBART01G16140, OBART12G13820, OBART04G06470, OBART03G32290, OBART03G37450, OBART03G07780, OBART06G06290, OBART10G17040, OBART06G24390, OBART02G10170, EPlOBAG00000000236, OBART11G00750, OBART02G35340, OBART01G17350, OBART10G04680, OBART10G13030, OBART08G17660, OBART05G21310, OBART03G19980, OBART12G01730, OBART08G00200, OBART01G12290, OBART08G09950,
OBART03G24520, OBART12G09460, OBART05G03590, OBART12G00440, OBART04G02280, OBART04G01310, OBART09G04380, OBART09G07870, OBART04G21290, OBART01G21900, OBART02G11830, OBART10G07800, OBART08G18560, OBART04G19970, OBART01G44330, OBART02G19850, OBART05G09700, OBART04G28790, OBART10G10220, OBART11G17760, OBART08G05410, OBART12G18070, OBART03G23500, OBART05G21050, OBART05G09910,
OBART01G45900, OBART03G31770, OBART09G15450, OBART04G16750, OBART08G03040, OBART01G37500, OBART12G19160, OBART02G07540, OBART02G28910, OBART05G27630, OBART10G12510, OBART03G05050, OBART07G24080, OBART08G10030, OBART01G17880, OBART01G05100, OBART03G16540, OBART04G10550, OBART06G18360, OBART01G34970, OBART07G03110, OBART04G05520, OBART04G02200, OBART05G16910, OBART02G02210,
OBART02G37010, OBART01G22670, OBART08G03580, OBART04G01010, OBART10G12680, OBART01G36000, OBART12G16120, OBART07G25290, OBART02G20910, OBART02G18140, OBART01G39900, OBART04G13140, OBART07G20190, OBART10G16830, OBART08G10970, OBART11G21910, OBART08G15820, OBART02G31250, OBART06G28380, OBART01G30400, OBART10G15610, OBART03G11320, OBART01G19080, OBART10G13140, OBART01G35640,
OBART03G40820, OBART03G03640, OBART01G03860, OBART11G20450, OBART04G22090, EPlOBAG00000000321, OBART01G38750, OBART02G06070, OBART05G20320, OBART03G34200, OBART08G15250, OBART09G06630, OBART11G16040, OBART10G16220, OBART06G13290, OBART09G08200, OBART03G30790, OBART10G13770, OBART07G20200, OBART07G15310, OBART12G13830, OBART09G00610, OBART01G04110, OBART09G12500, OBART03G34030,
OBART12G17490, OBART04G18520, OBART09G19390, OBART09G03320, OBART01G36150, OBART08G18210, OBART12G04080, OBART01G25340, OBART07G16220, OBART09G18080, OBART03G20090, OBART05G03910, OBART05G24020, OBART11G19370, OBART06G00130, OBART11G02360, OBART09G10060, OBART11G19380, OBART05G12330, OBART06G09470, OBART09G17070, OBART07G12260, OBART06G22160, OBART06G16390, OBART07G09400,
OBART08G22080, EPlOBAG00000000345, OBART01G12770, OBART02G08800, OBART10G03050, OBART01G08240, OBART12G01660, OBART04G25300, OBART04G16970, OBART02G23840, OBART02G00350, OBART11G02690, OBART01G09850, OBART04G03410, OBART07G17320, OBART03G16660, OBART03G29270, OBART04G02570, OBART05G27700, OBART07G13690, OBART01G04510, OBART09G10530, OBART01G20480, OBART02G36060, OBART08G02800,
OBART09G05630, OBART10G13010, OBART01G33790, OBART01G32710, OBART11G18840, OBART06G27050, OBART03G14680, OBART04G18220, OBART07G25620, OBART11G09280, OBART10G07380, OBART06G08050, OBART01G08140, OBART06G10130, OBART03G17970, OBART05G07810, OBART08G18700, OBART06G18790, OBART03G39460, OBART08G11960, OBART06G23670, OBART11G02970, OBART08G22190, OBART08G24020, OBART09G04450,
OBART06G07840, OBART01G24380, OBART02G05940, OBART01G43140, OBART03G37900, OBART05G14620, OBART11G13050, OBART04G27860, OBART08G08240, OBART10G10970, OBART06G25370, OBART12G05720, OBART08G17700, OBART02G15530, OBART01G45430, OBART02G01700, OBART06G08180, OBART04G30260, OBART12G18290, OBART12G12260, OBART08G08470, OBART01G32120, OBART07G22600, OBART09G18220, OBART06G08990,
OBART01G14150, OBART05G19200, OBART08G14100, OBART12G19790, OBART10G07830, OBART03G03570, OBART12G00830, OBART02G15090, OBART07G12100, OBART01G45970, OBART08G15320, EPlOBAG00000001311, OBART02G37110, OBART04G07860, OBART05G22750, OBART03G03800, OBART07G21880, EPlOBAG00000000237, OBART12G17430, OBART04G03090, OBART01G43660, OBART12G10990, OBART08G09260, OBART02G07000, OBART06G24740,
OBART08G05600, EPlOBAG00000000251, OBART03G29050, OBART02G06750, OBART01G37140, OBART05G19530, OBART04G20130, OBART08G23880, OBART02G14560, OBART06G16080, EPlOBAG00000002367, OBART06G26920, OBART08G11630, OBART10G17300, OBART08G15000, OBART03G29730, OBART11G13310, OBART08G14970, OBART04G18270, OBART03G06460, OBART03G36790, OBART03G35950, OBART01G23300, OBART03G27980, OBART08G16390,
OBART12G10050, OBART03G30670, OBART08G22530, OBART07G13970, OBART06G10040, OBART05G07040, OBART07G03930, OBART04G21740, OBART06G27780, OBART05G07500, OBART02G18800, OBART03G13790, OBART11G20120, OBART03G25290, OBART10G08040, OBART06G05440, OBART08G12250, OBART07G20740, OBART09G07290, OBART12G16520, OBART10G17130, OBART02G31750, OBART03G38520, OBART02G03150, OBART10G04250,
OBART05G27660, OBART01G16010, OBART01G15450, OBART11G08400, OBART06G13130, OBART05G15420, OBART04G00200, OBART03G26560, OBART08G20810, OBART08G22170, OBART03G22090, OBART04G30400, OBART09G03130, OBART01G05550, OBART02G10580, OBART03G11700, OBART11G09990, OBART05G03480, OBART08G13110, OBART03G21650, OBART07G03770, OBART11G03410, OBART02G12830, OBART04G07250, OBART04G20230,
OBART08G04350, OBART12G03970, OBART03G34410, OBART06G21450, OBART10G12440, OBART07G14000, OBART05G08460, OBART05G24640, OBART10G04390, OBART10G17540, OBART02G15900, OBART11G18740, OBART09G17930, OBART12G17970, OBART07G16910, OBART05G23340, OBART09G10490, OBART12G13280, OBART01G35490, OBART05G11300, OBART07G01630, OBART06G16640, OBART04G24750, OBART02G34700, OBART05G02900,
OBART08G13450, OBART10G08900, OBART11G23110, OBART01G17520, OBART06G14180, OBART08G20150, OBART10G12480, OBART01G31330, OBART09G15730, OBART07G07890, OBART07G02730, OBART02G20930, OBART03G38000, OBART12G17910, OBART01G03770, OBART01G34470, OBART06G20110, OBART03G12680, OBART04G02780, OBART11G11090, OBART02G31870, OBART06G21990, OBART06G07430, OBART06G10200, OBART03G08400,
OBART11G08460, OBART03G14950, OBART03G40180, OBART06G05890, OBART03G35010, OBART12G15790, OBART05G04150, OBART06G11350, OBART10G13190, OBART07G21510, OBART10G17420, OBART11G06000, OBART05G05320, OBART09G12570, OBART02G31930, OBART04G08760, OBART01G10430, OBART06G23820, OBART06G26050, OBART01G06390, OBART12G17230, OBART03G24100, OBART04G26920, OBART03G08450, OBART07G05990,
OBART01G08830, OBART10G01020, OBART02G12240, OBART10G09950, EPlOBAG00000000504, OBART04G24300, OBART10G00850, OBART03G39810, OBART01G13590, OBART06G28150, OBART03G13590, OBART08G04510, OBART10G04190, OBART01G37190, OBART02G35320, OBART02G15600, OBART01G40340, OBART09G18190, OBART03G35270, OBART02G16170, OBART08G20320, OBART04G03350, OBART02G12690, OBART11G03550, OBART12G10550,
OBART06G11550, OBART01G07870, OBART09G11220, OBART01G34760, OBART12G14890, OBART01G29610, OBART01G42350, OBART04G07430, OBART09G11420, OBART12G16240, OBART03G18260, OBART04G15480, OBART01G37080, OBART01G31280, OBART07G04310, OBART12G18010, OBART09G05230, OBART01G42490, OBART05G04180, OBART09G07880, OBART05G21600, OBART01G06190, OBART04G25040, OBART03G00010, OBART03G18010,
OBART10G17690, OBART01G09020, OBART11G10300, OBART06G04170, OBART09G06670, OBART08G14530, OBART02G12950, OBART07G07360, OBART12G04130, OBART02G09060, OBART04G18830, OBART01G09990, OBART03G41850, OBART10G14830, OBART07G22160, OBART01G27500, OBART08G19590, OBART01G22420, OBART07G13740, OBART08G06960, OBART07G24900, OBART11G12710, OBART01G05780, OBART04G00090, OBART07G10740,
OBART11G11050, OBART02G08660, OBART01G09260, OBART05G23850, OBART10G09140, OBART03G28270, OBART09G14850, OBART03G28870, OBART12G01360, OBART02G02810, OBART03G04790, OBART09G03140, OBART10G15180, OBART08G22810, OBART03G26700, OBART07G14740, OBART06G16100, OBART12G04780, OBART04G07410, OBART12G18740, OBART11G21170, OBART02G28380, OBART06G02280, OBART08G21470, OBART02G11950,
OBART03G37230, OBART02G23330, OBART12G10080, OBART07G22450, OBART01G31070, OBART04G20650, OBART10G16010, OBART04G01090, OBART04G04600, OBART06G17590, OBART10G12140, OBART02G00240, OBART08G18570, OBART12G10600, OBART02G19230, OBART07G07530, OBART12G20110, OBART04G00990, OBART09G03290, OBART01G21090, OBART11G13320, OBART01G23430, OBART06G23880, OBART05G05250, OBART12G02590,
OBART04G14400, OBART06G23940, OBART04G12060, OBART05G25550, OBART10G02750, OBART03G05950, OBART12G19670, OBART10G14150, OBART06G03830, OBART02G34340, OBART11G12190, OBART10G17250, OBART05G25260, OBART02G18850, OBART04G27450, OBART05G05100, OBART03G35980, OBART09G14700, OBART01G25910, OBART02G13380, OBART12G12980, OBART03G11710, OBART01G29230, OBART12G03420, OBART08G23340,
OBART12G10680, OBART01G21710, OBART06G00500, OBART08G02100, OBART03G09460, OBART02G23140, OBART02G31220, OBART02G10560, OBART05G22440, OBART06G28120, OBART12G05970, OBART02G28340, OBART08G13340, OBART04G14530, OBART08G22550, OBART03G08230, OBART02G31640, OBART03G17940, OBART04G27530, OBART08G03930, OBART07G08940, OBART08G05540, OBART02G07320, OBART04G26320, OBART01G31680,
OBART05G22430, OBART12G09410, OBART04G11510, OBART08G14420, OBART12G10430, OBART04G08550, OBART09G04260, OBART05G19090, EPlOBAG00000001946, OBART05G25040, OBART10G15830, OBART07G06970, OBART09G09190, EPlOBAG00000002605, OBART05G20980, OBART05G01010, OBART01G24350, OBART02G01430, OBART03G32890, OBART04G08270, OBART08G23850, OBART03G13670, OBART05G11130, OBART02G35910, OBART04G07110,
OBART08G10190, OBART02G27450, OBART10G16750, OBART02G32210, OBART07G14270, OBART01G31420, OBART12G16270, OBART06G02220, OBART06G10950, OBART07G17530, OBART04G28360, OBART04G12050, OBART05G09480, OBART11G07120, OBART02G17660, OBART06G06140, OBART03G14490, OBART03G38680, OBART08G16730, OBART12G04110, OBART12G09560, OBART03G09630, EPlOBAG00000001970, OBART09G07840, OBART06G10220,
OBART10G13310, OBART02G37480, OBART05G01920, OBART10G13530, OBART12G08110, OBART09G19890, OBART04G16250, OBART10G00470, OBART03G40870, OBART01G08110, OBART05G17740, OBART09G08080, OBART06G11770, OBART05G24420, OBART05G22720, OBART07G15120, OBART06G21500, OBART05G03400, OBART02G35140, OBART05G08240, OBART03G34000, OBART03G30580, OBART08G03320, OBART02G35520, OBART06G02660,
OBART02G19510, OBART09G09500, OBART04G22500, OBART03G33540, OBART10G09250, OBART02G35000, OBART01G32510, OBART08G23350, OBART05G01440, OBART05G10980, OBART02G02080, OBART01G36010, OBART02G00530, OBART01G23890, OBART07G17860, OBART10G16880, OBART09G17390, OBART05G00820, OBART07G10140, OBART04G21620, OBART02G38500, OBART02G07130, OBART10G10150, OBART06G26380, OBART11G01050,
OBART01G45060, OBART05G21570, OBART05G06400, OBART01G25040, OBART07G01280, OBART01G33400, OBART01G16700, OBART05G03000, OBART01G02800, OBART06G08370, OBART03G05170, OBART01G06930, OBART11G13550, OBART08G10170, OBART07G06670, OBART06G23040, OBART01G35150, OBART11G10580, OBART01G41700, OBART08G17840, OBART03G08700, OBART01G31390, OBART08G21530, OBART03G21140, EPlOBAG00000001287,
OBART05G13870, OBART06G02210, OBART10G15000, OBART10G16170, OBART07G21030, OBART08G19680, OBART04G15840, OBART10G18220, OBART01G26830, OBART07G00090, OBART08G05870, OBART01G06950, OBART03G40720, OBART10G05380, OBART05G06060, OBART06G21260, OBART08G23110, OBART01G45330, OBART04G13970, OBART10G16320, OBART05G08870, OBART06G03600, OBART11G14510, OBART01G26560, OBART02G22160,
OBART08G09730, OBART06G08600, OBART01G33180, OBART10G19350, OBART12G06580, OBART03G07910, OBART11G10210, OBART12G08590, OBART02G18490, OBART01G25770, OBART07G03580, OBART01G00250, OBART07G10200, OBART02G16960, OBART02G28530, OBART05G23950, OBART08G21130, OBART01G07100, OBART06G27920, OBART01G06730, OBART09G02760, OBART11G04240, OBART06G26290, OBART01G30690, OBART07G23970,
OBART09G02860, OBART01G43950, OBART08G09380, OBART05G15900, OBART03G04910, OBART07G06860, OBART03G06970, OBART05G25160, OBART08G22490, OBART05G11860, OBART05G10070, OBART05G22710, OBART06G21240, OBART06G12250, OBART07G21870, OBART11G17400, OBART04G13560, OBART04G29550, OBART12G16140, OBART06G04450, OBART03G07330, OBART08G01300, OBART07G25210, OBART05G23240, OBART07G05020,
OBART04G06030, OBART11G14290, OBART03G38360, OBART12G10970, OBART03G19450, OBART04G14050, OBART01G02460, OBART04G22520, OBART06G24250, OBART04G03340, OBART04G18370, OBART05G03660, OBART08G06640, OBART07G13890, OBART02G13270, OBART03G26780, OBART10G18160, OBART03G06620, OBART06G00010, OBART10G00820, OBART01G18820, OBART01G10640, OBART01G22630, OBART10G03130, OBART09G20560,
OBART04G28460, OBART06G27190, OBART04G16100, OBART03G26210, OBART11G20940, OBART01G05980, OBART08G20780, OBART09G18490, OBART05G15030, OBART02G38380, OBART12G01430, OBART01G35590, OBART07G10920, OBART06G19300, OBART06G22600, OBART02G24910, OBART08G24050, OBART03G15000, OBART10G11440, OBART11G01320, OBART01G06530, OBART07G20100, OBART06G05500, OBART05G21080, OBART02G06820,
OBART07G02800, OBART03G37800, OBART05G13410, OBART04G00560, OBART01G45870, OBART08G13150, OBART05G28080, OBART09G00220, OBART09G13500, OBART03G21700, OBART07G14350, OBART12G07060, OBART02G00980, OBART02G23040, OBART12G15580, OBART12G19290, OBART04G29570, OBART12G19320, OBART06G05960, OBART10G06660, OBART01G17550, OBART04G14080, OBART11G13470, OBART09G00420, OBART09G15500,
OBART12G17960, OBART02G00200, OBART03G18470, OBART05G13110, OBART12G18910, OBART05G23570, OBART02G14950, OBART03G39840, OBART08G22410, OBART12G02620, OBART07G20820, OBART04G06180, OBART01G14700, OBART06G25340, OBART06G07800, OBART12G19940, OBART04G13210, OBART08G14880, OBART01G06720, OBART01G18910, OBART03G16280, OBART09G08410, OBART04G01360, OBART07G02290, OBART12G09750,
OBART08G16610, OBART12G03310, OBART07G22690, OBART04G25990, OBART05G17330, EPlOBAG00000001864, OBART12G15450, OBART10G15920, OBART01G05450, OBART08G15730, OBART07G20270, OBART01G17900, OBART07G05060, EPlOBAG00000000615, OBART03G10540, OBART08G20890, OBART08G03610, OBART11G08690, OBART07G09200, OBART06G09910, OBART01G21020, OBART07G15060, OBART06G09690, OBART03G22210, OBART08G08710,
OBART09G17610, OBART08G01370, OBART11G01700, OBART04G25750, OBART09G16360, OBART10G13680, OBART07G25130, OBART09G19740, OBART12G15140, OBART03G06240, OBART11G22590, OBART09G11610, OBART02G12280, OBART01G25800, OBART05G05690, EIF6, OBART06G22820, OBART02G00170, OBART06G24520, OBART05G05300, OBART05G14380, OBART02G36670, OBART04G15770, OBART12G03460, OBART11G00090,
MED4, OBART03G41390, OBART01G29030, OBART02G21690, OBART06G02390, OBART11G17120, OBART01G01310, OBART07G19030, OBART08G21580, OBART02G02830, OBART02G04630, OBART03G02710, OBART11G20500, OBART06G10540, OBART10G06500, OBART11G12050, OBART10G13750, OBART01G07000, OBART08G01830, OBART09G11160, OBART08G18420, OBART12G05520, OBART07G23460, OBART07G12890, OBART01G43560,
OBART01G23000, OBART03G26580, OBART08G23890, OBART06G25200, OBART05G00190, OBART04G18410, OBART01G37930, OBART10G18150, OBART04G09500, OBART08G03490, OBART11G17910, OBART12G16620, OBART09G20260, OBART12G15550, OBART10G19860, OBART02G03300, OBART07G05830, OBART07G14110, OBART11G09570, OBART08G01060, OBART11G07830, OBART11G20310, OBART09G15320, OBART08G09180, OBART05G28270,
OBART01G17110, OBART06G01140, OBART10G14140, OBART03G11060, OBART08G12720, OBART05G12550, OBART04G18080, OBART03G16980, OBART02G34660, OBART07G04080, OBART02G38110, OBART06G04550, OBART06G23440, OBART05G14150, OBART08G21220, OBART01G38960, OBART09G09130, OBART11G14480, OBART03G15640, OBART01G45450, OBART06G14880, OBART03G21200, OBART03G27420, OBART09G10990, EPlOBAG00000000077,
OBART03G32850, OBART02G07780, OBART04G13090, OBART03G22790, OBART02G10570, OBART11G20650, OBART05G18800, OBART03G16170, OBART01G01390, OBART02G37930, OBART09G14110, OBART02G00770, OBART06G07480, OBART09G15200, OBART02G23850, OBART07G11140, EPlOBAG00000002556, OBART09G03930, OBART03G18550, OBART02G37740, OBART01G02750, OBART05G16520, OBART04G03240, OBART01G11080, OBART07G21590,
OBART04G05300, OBART09G00530, OBART10G16910, OBART07G17180, OBART03G35410, OBART10G09170, OBART10G10770, OBART11G04220, OBART02G29640, OBART02G35540, OBART03G38890, OBART05G07050, OBART10G15130, OBART01G30060, OBART06G26460, OBART04G28980, OBART09G13420, OBART03G40730, OBART05G18750, OBART01G29200, OBART10G13930, OBART01G42800, OBART03G08240, OBART02G29080, OBART12G18320,
OBART03G34970, OBART01G12180, OBART03G05320, OBART10G15720, OBART01G34390, OBART01G19440, OBART04G18930, OBART01G03430, OBART05G09150, OBART08G21400, OBART01G36180, OBART10G02950, OBART01G11260, OBART05G26880, OBART11G14300, OBART04G15680, OBART06G20930, OBART08G02310, OBART03G01750, OBART03G06580, OBART06G15720, OBART07G04620, OBART05G01420, OBART07G12290, OBART06G02420,
OBART07G08960, OBART10G06370, OBART07G13230, OBART03G05940, OBART05G04400, OBART02G05860, OBART05G06800, OBART04G22450, OBART03G16610, OBART05G03190, OBART09G04920, OBART06G09710, OBART08G03050, OBART03G39090, OBART10G05630, OBART11G06040, OBART03G29110, OBART05G14410, OBART05G00690, OBART12G01470, OBART03G23530, OBART07G10280, OBART03G20040, OBART01G34640, OBART05G16390,
OBART07G25300, OBART08G18040, OBART12G18680, OBART06G12130, OBART04G21040, OBART12G17760, OBART02G21150, OBART08G21950, OBART11G11850, OBART12G03300, OBART11G02070, OBART11G17550, OBART12G01700, OBART03G26510, OBART06G13000, OBART01G35340, OBART04G16270, OBART07G26910, OBART02G22900, OBART01G02780, OBART09G19960, OBART01G19460, OBARTa0081N18.16, OBART04G15590, OBART03G19920,
OBART09G11570, OBART01G17130, OBART09G08320, OBART02G12260, OBART10G06980, OBART07G25750, OBART06G26020, OBART06G14640, OBART09G14840, OBART02G22000, OBART07G23670, OBART06G27350, OBART11G22040, OBART10G09530, EPlOBAG00000000053, OBART03G14700, OBART01G42200, OBART07G09510, OBART01G05000, OBART02G37170, OBART07G19950, OBART02G07620, OBART02G23370, OBART08G07530, OBART12G04430,
OBART01G36570, OBART05G01110, OBART05G13750, OBART04G17910, OBART11G17710, OBART06G21270, OBART07G08090, OBART01G02640, OBART01G25010, OBART04G13930, OBART11G01280, OBART01G05650, OBART04G07460, OBART06G01500, OBART05G00450, OBART04G08710, OBART12G02280, OBART12G07290, OBART09G02750, OBART04G09580, OBART06G06710, OBART03G39730, OBART03G36880, OBART10G18850, OBART05G27410,
OBART11G04030, OBART03G30820, EPlOBAG00000002506, OBART02G07040, OBART05G26630, OBART10G18590, OBART02G26040, OBART03G33260, OBART10G19480, OBART08G17940, OBART06G10150, OBART01G39690, OBART10G12930, OBART12G08270, OBART03G18230, OBART01G42380, OBART02G17780, EPlOBAG00000002743, OBART06G03420, OBART07G06680, OBART10G13810, OBART10G16800, OBART08G00850, OBART05G08320, OBART03G37710,
OBART11G01670, OBART02G03660, OBART07G15710, OBART01G07430, OBART06G12010, OBART04G27870, OBART05G26110, OBART12G01510, OBART01G33150, OBART03G07960, OBART02G16150, OBART02G33470, OBART05G15920, OBART06G08340, OBART06G11410, OBART04G11990, OBART06G22740, OBART05G08520, OBART03G31190, OBART07G00690, OBART02G15500, OBART06G20170, OBART06G27060, OBART07G23910, OBART02G35940,
OBART08G04110, OBART10G15070, OBART02G20800, OBART01G18210, OBART05G19010, OBART09G12070, OBART11G19280, OBART10G13220, OBART02G18830, OBART04G20030, OBART04G17390, OBART11G08270, OBART04G06430, OBART08G08540, OBART01G32070, OBART09G08740, OBART07G10650, EPlOBAG00000000395, OBART03G05300, OBART03G27510, OBART09G00210, OBART08G21390, OBART12G04790, OBART05G24900, OBART03G19270,
OBART06G02470, OBART10G10060, OBART01G34770, OBART02G03160, OBART05G04580, OBART01G43970, OBART09G02620, OBART01G08040, OBART02G17260, OBART02G36770, OBART03G14280, OBART04G22040, OBART04G20340, OBART06G01790, OBART04G15820, OBART12G08610, OBART08G10930, OBART06G06670, OBART07G20490, OBART10G12970, OBART01G26320, OBART01G11320, OBART05G16420, OBART09G03040, OBART11G14840,
OBART02G29980, OBART10G18200, OBART10G08120, OBART06G23330, OBART07G06850, OBART02G15160, OBART02G33740, OBART05G05360, OBART08G16870, OBART04G20180, OBART09G17170, OBART02G28190, OBART07G03840, OBART11G16680, OBART08G06320, OBART01G26160, OBART08G13970, OBART11G19730, OBART08G22450, OBART08G00380, OBART07G02890, OBART04G15830, OBART08G03500, OBART03G24800, OBART05G26820,
OBART03G05780, OBART03G38350, OBART11G10730, OBART01G26890, OBART09G01510, OBART09G13400, OBART08G18250, OBART09G19250, OBART06G14980, OBART01G11580, OBART11G23680, OBART05G26530, OBART10G16090, OBART05G26160, OBART07G06000, OBART06G27200, OBART11G20140, OBART03G15250, OBART08G02050, OBART03G39120, OBART03G37770, OBART10G15480, OBART08G07460, OBART02G20650, OBART11G15960,
OBART03G37620, OBART08G14400, OBART03G39210, OBART03G39330, OBART08G20820, OBART04G30330, OBART12G14460, OBART03G40690, OBART07G16160, OBART07G09610, OBART12G06640, OBART07G16800, OBART04G28340, OBART03G02150, OBART12G17280, OBART10G17850, OBART03G41890, OBART02G07800, OBART04G07150, OBART06G05220, OBART06G10330, OBART02G00730, OBART01G17150, OBART12G19180, OBART09G14820,
OBART05G02070, OBART10G12470, OBART04G12200, OBART03G05220, OBART03G25850, OBART03G41150, OBART05G16460, OBART08G20090, OBART04G24730, OBART06G20290, OBART04G12670, OBART01G35270, OBART01G01800, OBART02G33310, OBART03G39300, OBART03G30210, OBART05G12580, OBART12G04590, OBART04G27210, OBART01G15500, OBART01G08870, OBART10G15140, OBART11G00280, OBART05G24960, OBART02G01020,
OBART09G19220, OBART02G12720, OBART04G24020, OBART11G18940, OBART07G02540, OBART01G06270, OBART09G00130, OBART07G15670, OBART07G25910, OBART05G18220, OBART08G04520, OBART02G05040, OBART10G06800, OBART07G14630, OBART08G18350, OBART04G08850, OBART08G18260, EPlOBAG00000002633, OBART02G19440, OBART02G23150, OBART06G10390, OBART05G27070, OBART09G16430, OBART05G03120, OBART01G05220,
OBART05G22640, OBART02G03490, OBART03G07890, OBART03G17540, OBART03G10070, OBART03G30300, OBART11G07550, EPlOBAG00000002720, OBART11G12650, OBART08G12200, OBART11G00660, OBART02G14200, OBART06G11230, OBART07G02220, OBART09G15150, OBART11G06710, OBART02G32080, OBART02G10490, OBART05G01530, OBART05G06510, OBART10G09980, OBART05G27080, OBART02G30760, OBART02G37270, OBART07G23120,
OBART03G36740, OBART07G26130, OBART06G27260, OBART08G13770, OBART08G00900, OBART03G28900, OBART02G09860, OBART04G18100, OBART12G15770, OBART12G02760, OBART01G38300, OBART07G10790, OBART04G21950, OBART06G03590, OBART03G12990, OBART01G25970, OBART04G23940, OBART03G27230, OBART01G33690, OBART11G06630, OBART04G02340, OBART03G21610, OBART12G03580, OBART03G22610, OBART01G32250,
OBART07G19990, OBART02G10670, OBART01G31040, OBART07G12690, OBART03G41140, OBART03G18020, OBART10G14620, OBART06G24840, OBART07G20340, OBART01G07110, OBART06G02590, OBART01G10910, OBART08G20950, OBART06G04350, OBART09G13950, OBART07G04760, PFK, OBART07G08560, OBART04G03160, OBART12G07430, OBART02G09420, OBART02G36890, OBART02G01980, OBART04G27570, OBART02G37120,
OBART02G21090, OBART01G14300, OBART05G21150, OBART08G03160, OBART10G10030, OBART02G08130, OBART05G15730, OBART09G05700, OBART08G07870, OBART05G11010, OBART05G13270, OBART12G08120, OBART10G16720, OBART01G30240, OBART02G22460, OBART01G44370, OBART09G12630, OBART08G03180, OBART12G18310, OBART06G22920, OBART05G25090, OBART02G11530, OBART09G07310, OBART03G23450, EPlOBAG00000001490,
EPlOBAG00000002547, OBART10G02860, OBART09G00500, OBART09G00730, OBART05G20560, OBART10G18130, OBART02G28920, OBART04G03270, OBART02G13470, OBART10G03320, OBART05G24370, OBART06G27850, OBART04G17960, OBART03G01800, OBART03G21050, OBART10G08740, OBART05G14850, OBART08G23670, OBART02G26200, OBART02G27240, OBART02G04570, OBART07G21790, OBART10G12840, OBART08G19550, OBART06G00790,
OBART01G42340, OBART10G13740, OBART01G30980, OBART07G05960, OBART07G07260, OBART12G07300, OBART07G14790, OBART03G24420, OBART02G10260, OBART03G19370, OBART06G05660, OBART07G23430, OBART09G10080, OBART09G20360, OBART04G21120, OBART01G32270, OBART07G18140, OBART05G10280, OBART10G00980, OBART02G04470, OBART04G02970, OBART03G09920, OBART05G00460, OBART01G43820, OBART02G08590,
OBART06G07230, OBART01G29190, OBART05G11930, OBART05G10540, OBART04G02730, OBART01G03710, OBART04G00730, OBART07G08070, OBART11G03790, OBART06G09230, OBART08G19130, OBART02G27730, OBART01G09010, OBART03G25620, OBART01G09930, OBART01G12070, OBART02G21890, OBART11G05590, OBART02G37820, OBART04G02630, OBART09G04310, OBART02G23900, OBART04G18560, OBART03G20620, OBART01G31780,
OBART04G23110, OBART02G17640, OBART02G10470, OBART05G13250, OBART06G15270, OBART03G08510, OBART04G30000, OBART02G10720, OBART03G26440, OBART01G18980, OBART04G05580, OBART05G27770, OBART06G07600, OBART01G27360, OBART03G34050, OBART01G24390, OBART03G33450, OBART01G33660, OBART02G19470, OBART02G08760, OBART07G02400, OBART07G03520, OBART05G21580, OBART03G16960, OBART06G26690,
OBART08G06790, OBART08G16050, OBART04G09330, OBART10G13830, OBART03G22810, OBART11G07400, OBART06G12910, OBART04G05280, OBART03G19850, OBART01G05910, OBART03G34900, OBART02G31160, OBART04G06480, OBART03G06790, OBART02G02250, OBART05G12320, OBART10G19470, OBART08G08510, OBART03G26200, OBART05G13120, OBART08G18880, OBART05G22810, OBART09G12800, OBART05G08820, OBART01G39300
